A KEGG organism pathway
Organism: Diaphorina citri (Asian citrus psyllid) (Eukaryotes > Animals > Insects > other Insecta)
Derived from the reference map by orthology, which does not show that the pathway is active here.

## Reactions
* Retinoate => all-trans-Retinoyl-beta-glucuronide. Retinoate + UDP-glucuronate <=> all-trans-Retinoyl-beta-glucuronide + UDP (R02902, EC 2.4.1.17). Catalysed by glucuronosyltransferase: 103505006, 103506546, 103507578, 103508266, 103509448, 103510073, 103510077, 103514349, 103521101, 108252374, 103520733.
* 11-cis-Retinol => 11-cis-Retinyl palmitate. Palmitoyl-CoA + 11-cis-Retinol <=> CoA + 11-cis-Retinyl palmitate (R08381, EC 2.3.1.76). Catalysed by diacylglycerol O-acyltransferase 1: 103512092.
* 9-cis-Retinol <=> 9-cis-Retinal. 9-cis-Retinol + NADP+ <=> 9-cis-Retinal + NADPH + H+ (R08383, EC 1.1.1.-). Catalysed by dehydrogenase/reductase SDR family member 4: Dhrs4 (103509679), 103521809; retinol dehydrogenase 12: 103508728, 103513228, 103515112, 103520027.
* Retinol <=> Retinal. Retinol + NAD+ <=> Retinal + NADH + H+ (R02124, EC 1.1.1.1, 1.1.1.105). Catalysed by S-(hydroxymethyl)glutathione dehydrogenase / alcohol dehydrogenase: Fdh (103513050); all-trans-retinol dehydrogenase (NAD+): 103518940.
* Retinol => Retinyl ester. Acyl-CoA + Retinol <=> CoA + Retinyl ester (R02366, EC 2.3.1.76). Catalysed by diacylglycerol O-acyltransferase 1: 103512092.
* Retinol <=> Retinyl palmitate. Palmitoyl-CoA + Retinol <=> CoA + Retinyl palmitate (R02367, EC 2.3.1.76). Catalysed by diacylglycerol O-acyltransferase 1: 103512092.
* Retinol <=> Retinal. Retinol + NADP+ <=> Retinal + NADPH + H+ (R08379, EC 1.1.1.300). Catalysed by dehydrogenase/reductase SDR family member 4: Dhrs4, 103521809; retinol dehydrogenase 12: 103508728, 103513228, 103515112, 103520027.

## Other genes on the map
* 113472425: retinol dehydrogenase 12-like

This pathway is Retinol metabolism - Diaphorina citri (Asian citrus psyllid).
KEGG pathway dci00830
Class: Metabolism > Metabolism of cofactors and vitamins
